Organism: Mus musculus
Source: TargetScanHuman 8.0
Method: default predictions from seed matches in 3' UTRs; a lower score predicts stronger repression; sites lie in this species' sequence aligned to the human 3' UTR, and genes are matched by the human symbol

Cumulative weighted context++ score -0.4 or lower (3):
Chic2, Trappc3, Nppc

Score from -0.4 to -0.2 (14):
Adm, Atg16l1, C10orf107, Cbfb, Csf2, Glrb, Numb, Otx2, Rap1a, Smad7, Sp3, Tex14, Wdr44, Xpo6

Score weaker than -0.2, or not scored (490):
Tmem170b, Zfp207, Phf19, Pdzd2, Cds2, C11orf87, Matr3, Cep97, Mob1b, Htra2, Strn3, Slc44a1, C17orf85, Fgf12, Mbd5, Triobp, Kdm7a, Stat3, Ranbp10, Arhgap24, RPL17-C18orf32, Rapgef6, Rc3h1, Sppl2a, Shank2,
Tcerg1, Rab8b, Cobll1, Larp6, Carm1, Dgke, Ndst1, Fgf7, Lsamp, Tnfrsf10b, Ttbk2, Ero1a, Stard13, Tafa5, Pals2, Klhl15, Plxna2, Foxp2, Ablim3, Sash1, Vamp2, Whrn, H3f3b, Tbx5, Elmo2,
Pmepa1, Il1rapl1, Mnx1, Apaf1, Ndfip2, Myh9, Brd4, Dlg3, Gtpbp1, Grin2b, Ube2b, Ube2i, Srcin1, Wdr82, Yaf2, Crk, Fchsd2, Magi3, Actn4, Msl2, Kdm2a, Ccdc6, Hmgb1, Hoxb8, Kctd16,
Ppp1r3f, Apbb2, Bhlhe40, Tppp, Dcaf5, Hacd2, Sfmbt2, Ulk2, Prkd1, Fmnl2, Igf2bp1, Hcn1, Sntb1, Zfp592, Btf3l4, Acvr2b, Minar1, Itch, Elavl4, Tbx20, Nol7, Sh3glb1, Prrc2b, Cpsf6, Igf1,
Bmper, Gabpb2, Tcf4, Mafg, Srsf11, Plekhm2, Arhgap39, Zbtb7a, Bend3, C21orf91, Atp8b2, Osbp, Capn12, Samd4b, Sec22c, Yipf4, Rps6ka3, Paxbp1, Herpud1, Grhl3, Igsf3, Ppargc1b, Rhobtb2, Pcsk5, Cdon,
Bcl9l, Dnajc19, Wnt11, Mfap3l, Rasal2, Pappa, Nr2f2, Dcdc2a, Klhl29, Hdac1, Uncx, Cdk14, Mga, Hlf, Klf12, Frrs1l, Ets1, Atn1, Csnk1g1, Tnrc6c, Shoc2, Clstn3, Znrf1, Rock2, Fbxl20,
Zzz3, Stau2, Ctnnd1, Cntnap1, Sorl1, Cbx3, Mmp14, Pappa2, Senp3, Rdx, Ipo7, Plagl2, Tead1, Ubxn7, KIAA2022, Dtx4, Cbl, Spred1, Samd4, Sir2l1, Fbxo33, Yy1, C1orf21, Wnt7b, Sox21,
Vti1a, Vcp, Klf7, Scn2b, Camk2n1, Nfkbiz, Pdpk1, Ormdl2, Cul4a, Rbms2, Pag1, Fzd5, Xiap, Zc3h6, Gucy1a2, Hbegf, Vwc2, Dpysl2, Dtna, Tbx4, Mxd1, RP11-770J1.4, Lrp6, Lrrc4, Lpcat4,
Maml2, Gria2, Slit3, Sort1, Pten, Rora, Arfgef2, Rad9b, Rtn4rl1, Glg1, Mtdh, Rnf44, Eya3, Armc8, Ppfibp1, Calm1, Bcl2l11, Usp1, C16orf80, Dnajb14, Cd47, Il4, Ube2h, Rorb, Glce,
Hoxd11, Nfib, RP11-315D16.2, Tceal1, Nsun3, Chd2, C16orf87, Gramd1b, Mapk10, Pard6g, Nmnat3, Pde3a, Avl9, Cadm4, Chd7, Nptx2, Add2, Lcorl, Fzd2, Iqck, Fbxo3, Cops7b, Kmt2d, Vat1l, Slc25a3,
Ube2w, Foxq1, Rnf214, Zc3h12c, Tafa1, Rbm3, Strn, Tec, Pcnp, Lrrfip2, Rapgef2, Rere, Dact1, Nfat5, Dmrta2, AC012215.1, Atad1, Bdnf, Zdbf2, Ctnnbip1, Dnmt3a, Abhd13, Kcnj3, Ubtf, Trerf1,
Slc8a1, Hoxc12, Lmtk2, Med13, Prrx1, Bsdc1, Trpv3, Zdhhc5, Ankrd12, Tmem158, Pdgfa, Scamp5, Etv3, Fosb, Pcnx1, Atp1b2, Sp4, Foxd3, B3galt1, Etv6, Rnf4, Relch, Atp2b2, Cpeb4, Slc30a1,
Aff1, Tut4, Tmed4, Snx27, St6gal2, Baz2a, Dgki, Prkar2b, Hspa4l, Klf6, C18orf25, Plxnc1, Kpna6, Cnot2, Kit, KIAA0355, Smoc1, Lzts3, Ahctf1, Prima1, Plpp3, Dhx40, C20orf112, Aff4, Syt14,
Rheb, Akirin1, Slc2a1, Pja2, Gad1, Slc2a12, Map3k12, Ptprb, Creb5, Col8a1, Tmem184a, Baz2b, Six6, Cntn4, Syp, Rai14, Pik3ip1, Klhl9, Csf1, Cep43, Smad6, Fzd1, Nmt1, Tyrp1, Ntn1,
Arid2, Gdf6, Cadm1, Ldlr, Acvr1c, Stimate, ZNF384, Rgs16, Klf3, Snip1, Scai, Mapre2, Crebbp, Mynn, Mpp7, Diaph2, Zbtb20, Znrf2, Kat6a, Cxcr5, Rai1, Zfp516, Ssbp2, Nufip2, Mmp16,
CTC-432M15.3, Cdh11, Tgfbr2, Skap2, Osbpl3, Arid4b, Rab21, Cdc42ep3, Foxk1, Sh3rf3, Syt2, Esr1, Zer1, Sav1, Loxl3, Adcyap1, Mex3d, Foxf1, Fbrs, Cd200, Pde8b, Neto1, Wnt3, Slc72a1, Zfand5,
Pnpt1, Atp11a, St18, Bzw1, Ccnt1, Setd3, Lrrc40, Hoxa11, Tmem64, Brwd3, Zc3h7b, Tnpo1, Unc5d, Hexim1, Psd2, Hs3st1, Dgkh, Cep128, Btg3, Agfg2, Cnot7, Rgs17, Gfpt1, Fbxo42, Ndrg4,
Cox20, Snx2, Cgnl1, Fzd8, Depdc1a, Tll1, Kitl, Hace1, Togaram2, Sf1, Shh, Csrnp3, C18orf32, Appbp2, Pcdh8, Rcor1, Ppp1r9a, Erg, Htr2a, Kirrel1, Qki, Tmtc1, Itpkb, Sntb2, Pbrm1,
F3, Tead3, Cdk13, Frmpd4, Adipor2, Kdm3a, Zfp609, Slc25a42, Mtmr12, Nr3c1, Tmem108, Wnt9b, Cask, Arhgap5, Nrxn3, Rgmb, Tmem132b, Bmpr2, Tmeff2, Prr12, Cetn3, Calml4, Usp6nl, Gpr137b, Cdk19,
Mthfd1, Tnrc18, Ahsa2, Sox18, Tbc1d15, Vangl2, KIAA0247, Bend4, Map3k3, Apex1, Sh3pxd2a, Zfx, Ip6k1, Lgalsl, Mcfd2

microRNA family: miR-344-3p/410-3p (seed AUAUAAC)
Members: mmu-miR-344d-3p GAUAUAACCACUGCCAGACUGA; mmu-miR-344e-3p GAUAUAACCAAAGCCUGACUAU; mmu-miR-410-3p AAUAUAACACAGAUGGCCUGU
